L-tryptophan biosynthesis in Grifola frondosa

Class: Amino-acid biosynthesis. Proteins placed by automatic annotation (unreviewed entries).

Sub-pathway: L-tryptophan from chorismate
Step 4 of 5: indole-3-glycerol-phosphate synthase (EC 4.1.1.48); phosphoribosylanthranilate isomerase (EC 5.3.1.24). Genes: TRPC (A0H81_10583, A0A1C7M0F1)
  1-(2-carboxyphenylamino)-1-deoxy-D-ribulose 5-phosphate + H(+) = (1S,2R)-1-C-(indol-3-yl)glycerol 3-phosphate + CO2 + H2O [RHEA:23476]
  N-(5-phospho-beta-D-ribosyl)anthranilate = 1-(2-carboxyphenylamino)-1-deoxy-D-ribulose 5-phosphate [RHEA:21540]
Step 5 of 5: tryptophan synthase (EC 4.2.1.20). Genes: TRP-1_1 (A0H81_04102, A0A1C7MEZ4)
  (1S,2R)-1-C-(indol-3-yl)glycerol 3-phosphate + L-serine = D-glyceraldehyde 3-phosphate + L-tryptophan + H2O [RHEA:10532]

Not placed at a step:
Other members. Genes: trp3 (A0H81_04515, A0A1C7MEQ2)
